Pathway: Alanine, aspartate and glutamate metabolism - Agrococcus phoenicis
KEGG pathway aphn00250
Organism: Agrococcus phoenicis (Prokaryotes > Bacteria > Actinomycetota > Agrococcus)
Derived from the reference map by orthology, which does not show that the pathway is active here.
Only part of this genome's gene assignments is listed here.
Class: Metabolism > Amino acid metabolism

[Reactions]
- L-Aspartate => Fumarate. L-Aspartate <=> Fumarate + Ammonia (R00490, EC 4.3.1.1). Catalysed by aspartate ammonia-lyase: AA0Z99_07250.
- L-Aspartate => N-(L-Arginino)succinate. ATP + L-Citrulline + L-Aspartate <=> AMP + Diphosphate + N-(L-Arginino)succinate (R01954, EC 6.3.4.5). Catalysed by argininosuccinate synthase: argG (AA0Z99_13345).
